Organism: Schrenkiella parvula
Source: MapMan bin assignment (PLAZA 5.0)

Genes assigned to this bin (1):
- Sp6g03290

MapMan bin: RNA biosynthesis > transcriptional regulation > Homeobox  transcription factor superfamily > transcription factor (HOX)
Identifier: 15.5.3.7
Parent bin: RNA biosynthesis > transcriptional regulation > Homeobox  transcription factor superfamily
